CDP-diacylglycerol biosynthesis in Tetraodon nigroviridis

Class: Phospholipid metabolism. Proteins placed by automatic annotation (unreviewed entries).

Sub-pathway: CDP-diacylglycerol from sn-glycerol 3-phosphate
Step 3 of 3: phosphatidate cytidylyltransferase (EC 2.7.7.41). Genes: ENSTNIG00000014810.1 (H3DBF8)
  a 1,2-diacyl-sn-glycero-3-phosphate + CTP + H(+) = a CDP-1,2-diacyl-sn-glycerol + diphosphate [RHEA:16229]
Step 3 of 3: phosphatidate cytidylyltransferase (EC 2.7.7.41). Genes: ENSTNIG00000015366.1 (H3DD37)
  a 1,2-diacyl-sn-glycero-3-phosphate + CTP + H(+) = a CDP-1,2-diacyl-sn-glycerol + diphosphate [RHEA:16229]
  1-octadecanoyl-2-(9Z-octadecenoyl)-sn-glycero-3-phosphate + CTP + H(+) = 1-octadecanoyl-2-(9Z-octadecenoyl)-sn-glycero-3-cytidine-5'-diphosphate + diphosphate [RHEA:45664]
  1-octadecanoyl-2-(9Z,12Z-octadecadienoyl)-sn-glycero-3-phosphate + CTP + H(+) = 1-octadecanoyl-2-(9Z,12Z-octadecadienoyl)-sn-glycero-3-cytidine-5'-diphosphate + diphosphate [RHEA:45660]
  1-octadecanoyl-2-(5Z,8Z,11Z,14Z-eicosatetraenoyl)-sn-glycero-3-phosphate + CTP + H(+) = 1-octadecanoyl-2-(5Z,8Z,11Z,14Z-eicosatetraenoyl)-sn-glycero-3-cytidine-5'-diphosphate + diphosphate [RHEA:45648]
  1-octadecanoyl-2-(4Z,7Z,10Z,13Z,16Z,19Z-docosahexaenoyl)-sn-glycero-3-phosphate + CTP + H(+) = 1-octadecanoyl-2-(4Z,7Z,10Z,13Z,16Z,19Z-docosahexaenoyl)-sn-glycero-3-cytidine-5'-diphosphate + diphosphate [RHEA:45668]
  1,2-di-(9Z,12Z-octadecadienoyl)-sn-glycero-3-phosphate + CTP + H(+) = 1,2-di-(9Z,12Z-octadecadienoyl)-sn-glycero-3-cytidine-5'-diphosphate + diphosphate [RHEA:45672]
  1,2-di-(5Z,8Z,11Z,14Z)-eicosatetraenoyl-sn-glycero-3-phosphate + CTP + H(+) = 1,2-di-(5Z,8Z,11Z,14Z-eicosatetraenoyl)-sn-glycero-3-cytidine-5'-diphosphate + diphosphate [RHEA:45656]
  1,2-di-(9Z-octadecenoyl)-sn-glycero-3-phosphate + CTP + H(+) = 1,2-di-(9Z-octadecenoyl)-sn-glycero-3-cytidine-5'-diphosphate + diphosphate [RHEA:45676]
  1-hexadecanoyl-2-(5Z,8Z,11Z,14Z-eicosatetraenoyl)-sn-glycero-3-phosphate + CTP + H(+) = 1-hexadecanoyl-2-(5Z,8Z,11Z,14Z-eicosatetraenoyl)-sn-glycero-3-cytidine-5'-diphosphate + diphosphate [RHEA:45652]
Step 3 of 3: phosphatidate cytidylyltransferase (EC 2.7.7.41). Genes: ENSTNIG00000011427.1 (H3D1I5)
  a 1,2-diacyl-sn-glycero-3-phosphate + CTP + H(+) = a CDP-1,2-diacyl-sn-glycerol + diphosphate [RHEA:16229]
  1-octadecanoyl-2-(4Z,7Z,10Z,13Z,16Z,19Z-docosahexaenoyl)-sn-glycero-3-phosphate + CTP + H(+) = 1-octadecanoyl-2-(4Z,7Z,10Z,13Z,16Z,19Z-docosahexaenoyl)-sn-glycero-3-cytidine-5'-diphosphate + diphosphate [RHEA:45668]
  1,2-di-(5Z,8Z,11Z,14Z)-eicosatetraenoyl-sn-glycero-3-phosphate + CTP + H(+) = 1,2-di-(5Z,8Z,11Z,14Z-eicosatetraenoyl)-sn-glycero-3-cytidine-5'-diphosphate + diphosphate [RHEA:45656]
  1-hexadecanoyl-2-(5Z,8Z,11Z,14Z-eicosatetraenoyl)-sn-glycero-3-phosphate + CTP + H(+) = 1-hexadecanoyl-2-(5Z,8Z,11Z,14Z-eicosatetraenoyl)-sn-glycero-3-cytidine-5'-diphosphate + diphosphate [RHEA:45652]
  1-octadecanoyl-2-(5Z,8Z,11Z,14Z-eicosatetraenoyl)-sn-glycero-3-phosphate + CTP + H(+) = 1-octadecanoyl-2-(5Z,8Z,11Z,14Z-eicosatetraenoyl)-sn-glycero-3-cytidine-5'-diphosphate + diphosphate [RHEA:45648]
  1-octadecanoyl-2-(9Z,12Z-octadecadienoyl)-sn-glycero-3-phosphate + CTP + H(+) = 1-octadecanoyl-2-(9Z,12Z-octadecadienoyl)-sn-glycero-3-cytidine-5'-diphosphate + diphosphate [RHEA:45660]
  1-octadecanoyl-2-(9Z-octadecenoyl)-sn-glycero-3-phosphate + CTP + H(+) = 1-octadecanoyl-2-(9Z-octadecenoyl)-sn-glycero-3-cytidine-5'-diphosphate + diphosphate [RHEA:45664]
  1,2-di-(9Z,12Z-octadecadienoyl)-sn-glycero-3-phosphate + CTP + H(+) = 1,2-di-(9Z,12Z-octadecadienoyl)-sn-glycero-3-cytidine-5'-diphosphate + diphosphate [RHEA:45672]
  1,2-di-(9Z-octadecenoyl)-sn-glycero-3-phosphate + CTP + H(+) = 1,2-di-(9Z-octadecenoyl)-sn-glycero-3-cytidine-5'-diphosphate + diphosphate [RHEA:45676]
